2608999.3 (emmamglass/ProbioticsAndWomensHealth): fatty acid beta-oxidation II (peroxisome)
Organism: Cupriavidus cauae
3 reactions and 29 genes.
The model file names no subsystems; reactions are grouped by the subsystem or pathway that their identifiers have in BiGG, VMH, KEGG or MetaCyc, so a group may be only a fragment of its pathway.
Identifiers like reh:H16_B0722 are KEGG genes, often of other species, which seem to stand in for this genome's matching genes.

reaction | equation | compartment | EC | gene rule | PMID
rxn35692_c: Acyl-Coa Oxidase | Myristoyl-CoA + O2 => H2O2 + (2E)-Tetradecenoyl-CoA | cytosol | 1.3.3.6 | reh:H16_B0722 or sen:SACE_5025 or rpt:Rpal_0885 or rme:Rmet_5358 or cgd:CR3_3895 or reh:H16_B0721 or vpd:VAPA_2c01070 or cgd:CR3_1009 or cgd:CR3_3066 or cgd:CR3_3108 or rin:ACS15_4403 or axe:P40_21395 or rme:Rmet_5357 or fre:Franean1_4497 or btei:WS51_21140 or cgd:CR3_0891 or cgd:CR3_4505 or boz:DBV39_08730 or hdt:HYPDE_28608 or rpj:N234_27510 or vei:Veis_1810 or cgd:CR3_1771 | -
rxn35691_c: Acyl-Coa Oxidase | O2 + Palmitoyl-CoA => H2O2 + (2E)-Hexadecenoyl-CoA | cytosol | 1.3.3.6 | reh:H16_B0722 or sen:SACE_5025 or rpt:Rpal_0885 or rme:Rmet_5358 or cgd:CR3_3895 or reh:H16_B0721 or vpd:VAPA_2c01070 or cgd:CR3_1009 or cgd:CR3_3066 or cgd:CR3_3108 or rin:ACS15_4403 or axe:P40_21395 or rme:Rmet_5357 or fre:Franean1_4497 or btei:WS51_21140 or cgd:CR3_0891 or cgd:CR3_4505 or boz:DBV39_08730 or hdt:HYPDE_28608 or rpj:N234_27510 or vei:Veis_1810 or cgd:CR3_1771 | -
rxn35693_c: Acyl-Coa Oxidase | Hexanoyl-CoA + O2 => H2O2 + (2E)-Hexenoyl-CoA | cytosol | 1.3.3.6 | reh:H16_B0722 or sen:SACE_5025 or fnu:FN1424 or rpt:Rpal_0885 or rme:Rmet_5358 or cgd:CR3_3895 or reh:H16_B0721 or vpd:VAPA_2c01070 or cgd:CR3_1009 or gps:C427_1949 or reh:H16_B0752 or cgd:CR3_3066 or cgd:CR3_3108 or rin:ACS15_4403 or sami:SAMIE_1033840 or axe:P40_21395 or cgd:CR3_0081 or rme:Rmet_5357 or fre:Franean1_4497 or btei:WS51_21140 or pall:UYA_13520 or ppan:ESD82_07960 or cgd:CR3_0891 or cgd:CR3_4505 or boz:DBV39_08730 or hdt:HYPDE_28608 or rpj:N234_27510 or vei:Veis_1810 or cgd:CR3_1771 | -

Genes: reh:H16_B0722, sen:SACE_5025, rpt:Rpal_0885, rme:Rmet_5358, cgd:CR3_3895, reh:H16_B0721, vpd:VAPA_2c01070, cgd:CR3_1009, cgd:CR3_3066, cgd:CR3_3108, rin:ACS15_4403, axe:P40_21395, rme:Rmet_5357, fre:Franean1_4497, btei:WS51_21140, cgd:CR3_0891, cgd:CR3_4505, boz:DBV39_08730, hdt:HYPDE_28608, rpj:N234_27510, vei:Veis_1810, cgd:CR3_1771, fnu:FN1424, gps:C427_1949, reh:H16_B0752, sami:SAMIE_1033840, cgd:CR3_0081, pall:UYA_13520, ppan:ESD82_07960